Glycolysis / Gluconeogenesis - Purpureocillium lilacinum
KEGG pathway plj00010
Organism: Purpureocillium lilacinum (Eukaryotes > Fungi > Ascomycetes > Sordariomycetes)
Derived from the reference map by orthology, which does not show that the pathway is active here.
Class: Metabolism > Carbohydrate metabolism

[Glycolysis (Embden-Meyerhof pathway), glucose => pyruvate (module M00001, complete in this genome)]
1) alpha-D-Glucose => alpha-D-Glucose 6-phosphate. ATP + alpha-D-Glucose <=> ADP + alpha-D-Glucose 6-phosphate (R01786, EC 2.7.1.1). Catalysed by hexokinase: PLICBS_001616 (28882347), PLICBS_006086 (28884888), PLICBS_002458 (28887185), PLICBS_006402 (28892572).
2) alpha-D-Glucose 6-phosphate <=> D-Fructose 6-phosphate (R13199, EC 5.3.1.9). Catalysed by glucose-6-phosphate isomerase: PLICBS_000340 (28883722).
3) D-Fructose 6-phosphate => D-Fructose 1,6-bisphosphate. ATP + D-Fructose 6-phosphate <=> ADP + D-Fructose 1,6-bisphosphate (R00756, EC 2.7.1.11). Catalysed by 6-phosphofructokinase 1: PLICBS_003340 (28888128), PLICBS_004124 (28893846).
4) D-Fructose 1,6-bisphosphate <=> Glycerone phosphate + D-Glyceraldehyde 3-phosphate (R01068, EC 4.1.2.13). Catalysed by fructose-bisphosphate aldolase, class II: PLICBS_006872 (28885302).
5) Glycerone phosphate <=> D-Glyceraldehyde 3-phosphate. D-Glyceraldehyde 3-phosphate <=> Glycerone phosphate (R01015, EC 5.3.1.1). Catalysed by triosephosphate isomerase (TIM): PLICBS_003101 (28887883), PLICBS_010468 (28891458).
6) D-Glyceraldehyde 3-phosphate <=> 3-Phospho-D-glyceroyl phosphate. D-Glyceraldehyde 3-phosphate + Orthophosphate + NAD+ <=> 3-Phospho-D-glyceroyl phosphate + NADH + H+ (R01061, EC 1.2.1.12). Catalysed by glyceraldehyde 3-phosphate dehydrogenase (phosphorylating): PLICBS_008450 (28889076).
7) 3-Phospho-D-glyceroyl phosphate <=> 3-Phospho-D-glycerate. ATP + 3-Phospho-D-glycerate <=> ADP + 3-Phospho-D-glyceroyl phosphate (R01512, EC 2.7.2.3). Catalysed by phosphoglycerate kinase: PLICBS_006658 (28892689).
8) 3-Phospho-D-glycerate <=> 2-Phospho-D-glycerate. 2-Phospho-D-glycerate <=> 3-Phospho-D-glycerate (R01518, EC 5.4.2.11, 5.4.2.12). Catalysed by 2,3-bisphosphoglycerate-independent phosphoglycerate mutase: PLICBS_005528 (28884261); 2,3-bisphosphoglycerate-dependent phosphoglycerate mutase: PLICBS_007964 (28889612).
9) 2-Phospho-D-glycerate <=> Phosphoenolpyruvate. 2-Phospho-D-glycerate <=> Phosphoenolpyruvate + H2O (R00658, EC 4.2.1.11). Catalysed by enolase 1/2/3: PLICBS_006932 (28885367).
10) Phosphoenolpyruvate => Pyruvate. ATP + Pyruvate <=> ADP + Phosphoenolpyruvate (R00200, EC 2.7.1.40). Catalysed by pyruvate kinase: PLICBS_008766 (28889816).

[Gluconeogenesis, oxaloacetate => fructose-6P (module M00003, complete in this genome)]
1) Oxaloacetate => Phosphoenolpyruvate. ATP + Oxaloacetate <=> ADP + Phosphoenolpyruvate + CO2 (R00341, EC 4.1.1.49). Catalysed by phosphoenolpyruvate carboxykinase (ATP): PLICBS_006004 (28884791).
2) Phosphoenolpyruvate <=> 2-Phospho-D-glycerate. Reaction R00658 (PLICBS_006932), as in step 9 of module M00001.
3) 2-Phospho-D-glycerate <=> 3-Phospho-D-glycerate. Reaction R01518 (PLICBS_005528, PLICBS_007964), as in step 8 of module M00001.
4) 3-Phospho-D-glycerate <=> 3-Phospho-D-glyceroyl phosphate. Reaction R01512 (PLICBS_006658), as in step 7 of module M00001.
5) 3-Phospho-D-glyceroyl phosphate <=> D-Glyceraldehyde 3-phosphate. Reaction R01061 (PLICBS_008450), as in step 6 of module M00001.
6) D-Glyceraldehyde 3-phosphate <=> Glycerone phosphate. Reaction R01015 (PLICBS_003101, PLICBS_010468), as in step 5 of module M00001.
7) Glycerone phosphate + D-Glyceraldehyde 3-phosphate <=> D-Fructose 1,6-bisphosphate. Reaction R01068 (PLICBS_006872), as in step 4 of module M00001.
8) D-Fructose 1,6-bisphosphate => D-Fructose 6-phosphate. D-Fructose 1,6-bisphosphate + H2O <=> D-Fructose 6-phosphate + Orthophosphate (R00762, EC 3.1.3.11). Catalysed by fructose-1,6-bisphosphatase I: PLICBS_007695 (28886210), PLICBS_003859 (90642801).

[Pyruvate oxidation, pyruvate => acetyl-CoA (module M00307, complete in this genome)]
1) Pyruvate + Thiamin diphosphate => 2-(alpha-Hydroxyethyl)thiamine diphosphate. Pyruvate + Thiamin diphosphate <=> 2-(alpha-Hydroxyethyl)thiamine diphosphate + CO2 (R00014, EC 1.2.4.1, 4.1.1.1). Catalysed by pyruvate dehydrogenase E1 component subunit alpha: PLICBS_000700 (28883318); pyruvate dehydrogenase E1 component subunit beta: PLICBS_006311 (28885138); pyruvate decarboxylase: PLICBS_005669 (28884409), PLICBS_003530 (28888326).
2) 2-(alpha-Hydroxyethyl)thiamine diphosphate + Enzyme N6-(lipoyl)lysine <=> [Dihydrolipoyllysine-residue acetyltransferase] S-acetyldihydrolipoyllysine + Thiamin diphosphate (R03270, EC 1.2.4.1). Catalysed by pyruvate dehydrogenase E1 component subunit alpha: PLICBS_000700; pyruvate dehydrogenase E1 component subunit beta: PLICBS_006311.
3) [Dihydrolipoyllysine-residue acetyltransferase] S-acetyldihydrolipoyllysine <=> Acetyl-CoA + Enzyme N6-(dihydrolipoyl)lysine. Acetyl-CoA + Enzyme N6-(dihydrolipoyl)lysine <=> CoA + [Dihydrolipoyllysine-residue acetyltransferase] S-acetyldihydrolipoyllysine (R02569, EC 2.3.1.12). Catalysed by pyruvate dehydrogenase E2 component (dihydrolipoyllysine-residue acetyltransferase): PLICBS_004703 (28890975).
- Alternative to steps 1-3: Pyruvate => Acetyl-CoA. Pyruvate + CoA + NAD+ <=> Acetyl-CoA + CO2 + NADH + H+ (R00209, EC 1.2.1.104). Catalysed by pyruvate dehydrogenase E1 component subunit alpha: PLICBS_000700; pyruvate dehydrogenase E1 component subunit beta: PLICBS_006311; dihydrolipoyl dehydrogenase: PLICBS_005677 (28884422); pyruvate dehydrogenase E2 component (dihydrolipoyllysine-residue acetyltransferase): PLICBS_004703.
4) Enzyme N6-(dihydrolipoyl)lysine <=> Enzyme N6-(lipoyl)lysine. Enzyme N6-(dihydrolipoyl)lysine + NAD+ <=> Enzyme N6-(lipoyl)lysine + NADH + H+ (R07618, EC 1.8.1.4). Catalysed by dihydrolipoyl dehydrogenase: PLICBS_005677.

[Further reactions]
- alpha-D-Glucose <=> beta-D-Glucose (R01602, EC 5.1.3.3). Catalysed by aldose 1-epimerase: PLICBS_005534 (28884267), PLICBS_008312 (28889228).
- beta-D-Glucose => beta-D-Glucose 6-phosphate. ATP + beta-D-Glucose <=> ADP + beta-D-Glucose 6-phosphate (R01600, EC 2.7.1.1). Catalysed by hexokinase: PLICBS_001616, PLICBS_006086, PLICBS_002458, PLICBS_006402.
- alpha-D-Glucose 6-phosphate <=> beta-D-Glucose 6-phosphate (R02739, EC 5.1.3.15, 5.3.1.9). Catalysed by glucose-6-phosphate 1-epimerase: PLICBS_004610 (28891076); glucose-6-phosphate isomerase: PLICBS_000340.
- alpha-D-Glucose 6-phosphate <=> beta-D-Fructose 6-phosphate (R02740, EC 5.3.1.9). Catalysed by glucose-6-phosphate isomerase: PLICBS_000340.
- Acetate => Acetyl-CoA. ATP + Acetate + CoA <=> AMP + Diphosphate + Acetyl-CoA (R00235, EC 6.2.1.1). Catalysed by acetyl-CoA synthetase: PLICBS_008408 (28889124).
- 2-(alpha-Hydroxyethyl)thiamine diphosphate => Acetaldehyde. Acetaldehyde + Thiamin diphosphate <=> 2-(alpha-Hydroxyethyl)thiamine diphosphate (R00755, EC 4.1.1.1). Catalysed by pyruvate decarboxylase: PLICBS_005669, PLICBS_003530.
- Acetaldehyde <=> Acetate. Acetaldehyde + NAD+ + H2O <=> Acetate + NADH + H+ (R00710, EC 1.2.1.3). Catalysed by aldehyde dehydrogenase (NAD+): PLICBS_002222 (28886903), PLICBS_003747 (28888572), PLICBS_008269 (28889278), PLICBS_008803 (28889773), PLICBS_004725 (28890950), PLICBS_000001 (28892485), PLICBS_007481 (90643230).
- Ethanol <=> Acetaldehyde. Ethanol + NADP+ <=> Acetaldehyde + NADPH + H+ (R00746, EC 1.1.1.2). Catalysed by alcohol dehydrogenase (NADP+): PLICBS_003272 (28888060), PLICBS_008939 (28892809), PLICBS_009080 (28892916).
- Ethanol <=> Acetaldehyde. Ethanol + NAD+ <=> Acetaldehyde + NADH + H+ (R00754, EC 1.1.1.1). Catalysed by S-(hydroxymethyl)glutathione dehydrogenase / alcohol dehydrogenase: PLICBS_004867 (28890801); alcohol dehydrogenase, propanol-preferring: PLICBS_009275 (28888853), PLICBS_006587 (28892611), PLICBS_004125 (28893462).
- D-Glucose 1-phosphate <=> alpha-D-Glucose 6-phosphate (R00959, EC 5.4.2.2). Catalysed by phosphoglucomutase: PLICBS_002579 (28887319).

[Modules complete in this genome]
- Glycolysis, core module involving three-carbon compounds (M00002)
- Gluconeogenesis, oxaloacetate => fructose-6P (M00003)
- Glycolysis (Embden-Meyerhof pathway), glucose => pyruvate (M00001)
- Pyruvate oxidation, pyruvate => acetyl-CoA (M00307)
